AMP biosynthesis via salvage pathway in Syntrophotalea acetylenivorans

Class: Purine metabolism. Proteins placed by automatic annotation (unreviewed entries).

Sub-pathway: AMP from ADP
Step 1 of 1: adenylate kinase (EC 2.7.4.3). Genes: adk (A7E78_07395, A0A1L3GPT2)
  AMP + ATP = 2 ADP [RHEA:12973]

Sub-pathway: AMP from adenine
Step 1 of 1: adenine phosphoribosyltransferase (EC 2.4.2.7). Genes: apt (A7E78_02495, A0A1L3GLP6)
  AMP + diphosphate = 5-phospho-alpha-D-ribose 1-diphosphate + adenine [RHEA:16609]
